Organism: Sphingobium wenxiniae LL03. Proteins placed by automatic annotation (unreviewed entries).

Member: pyruvate, water dikinase (EC 2.7.9.2). Genes: L485_00400 (T0H0B3), L485_09000 (T0HS19)
  pyruvate + ATP + H2O = phosphoenolpyruvate + AMP + phosphate + 2 H(+) [RHEA:11364]
Member: glucose-6-phosphate isomerase (EC 5.3.1.9). Genes: pgi (L485_19835, T0GBG4)
  alpha-D-glucose 6-phosphate = beta-D-fructose 6-phosphate [RHEA:11816]
Member: triose-phosphate isomerase (EC 5.3.1.1). Genes: tpiA (L485_15175, T0HPS1)
  D-glyceraldehyde 3-phosphate = dihydroxyacetone phosphate [RHEA:18585]
Member: phosphoenolpyruvate carboxykinase (ATP) (EC 4.1.1.49). Genes: pckA (L485_06605, T0I0Q9)
  oxaloacetate + ATP = phosphoenolpyruvate + ADP + CO2 [RHEA:18617]

Pathway: gluconeogenesis (carbohydrate biosynthesis) in Sphingobium wenxiniae LL03.
